Organism: Thermoactinomyces mirandus. Proteins placed by automatic annotation (unreviewed entries).

Sub-pathway: cob(II)yrinate a,c-diamide from sirohydrochlorin (anaerobic route)
Step 6 of 10: cobalt-precorrin-5B (C(1))-methyltransferase (EC 2.1.1.195). Genes: cbiD (H2C83_15605, A0A7W1XUT7)
  Co-precorrin-5B + S-adenosyl-L-methionine = Co-precorrin-6A + S-adenosyl-L-homocysteine [RHEA:26285]
Step 10 of 10: cobyrinate a,c-diamide synthase (glutamine-hydrolyzing) (EC 6.3.5.11). Genes: cbiA (H2C83_15580, A0A7W1XUZ0)
  cob(II)yrinate + 2 L-glutamine + 2 ATP + 2 H2O = cob(II)yrinate a,c diamide + 2 L-glutamate + 2 ADP + 2 phosphate + 2 H(+) [RHEA:26289]

Sub-pathway: adenosylcobalamin from cob(II)yrinate a,c-diamide
Step 2 of 7: corrinoid adenosyltransferase (EC 2.5.1.17). Genes: H2C83_12015 (A0A7W1XTL2)
  2 cob(II)alamin + reduced [electron-transfer flavoprotein] + 2 ATP = 2 adenosylcob(III)alamin + 2 triphosphate + oxidized [electron-transfer flavoprotein] + 3 H(+) [RHEA:28671]
  2 cob(II)yrinate a,c diamide + reduced [electron-transfer flavoprotein] + 2 ATP = 2 adenosylcob(III)yrinate a,c-diamide + 2 triphosphate + oxidized [electron-transfer flavoprotein] + 3 H(+) [RHEA:11528]
Step 5 of 7: adenosylcobinamide-phosphate guanylyltransferase (EC 2.7.7.62); adenosylcobinamide kinase (EC 2.7.1.156). Genes: cobU (H2C83_03980, A0A7W2AQG9)
  adenosylcob(III)inamide phosphate + GTP + H(+) = adenosylcob(III)inamide-GDP + diphosphate [RHEA:22712]
  adenosylcob(III)inamide + GTP = adenosylcob(III)inamide phosphate + GDP + H(+) [RHEA:15765]
  adenosylcob(III)inamide + ATP = adenosylcob(III)inamide phosphate + ADP + H(+) [RHEA:15769]
Step 7 of 7: adenosylcobinamide-GDP ribazoletransferase (EC 2.7.8.26). Genes: cobS (H2C83_03975, A0A7W2AQP0)
  alpha-ribazole 5'-phosphate + adenosylcob(III)inamide-GDP = adenosylcob(III)alamin 5'-phosphate + GMP + H(+) [RHEA:23560]
  alpha-ribazole + adenosylcob(III)inamide-GDP = adenosylcob(III)alamin + GMP + H(+) [RHEA:16049]

Not placed at a step:
Member: threonine-phosphate decarboxylase (EC 4.1.1.81). Genes: H2C83_03985 (A0A7W1XQL5)
  O-phospho-L-threonine + H(+) = (R)-1-aminopropan-2-yl phosphate + CO2 [RHEA:11492]
Other members. Genes: cobQ (H2C83_15570, A0A7W1XUV3), cobM (H2C83_15590, A0A7W1XUV9), cobI (H2C83_15595, A0A7W1XV04), cbiE (H2C83_15600, A0A7W1XV84), cobD (H2C83_03960, A0A7W2AQ03), H2C83_15610 (A0A7W2AS51), cobJ (H2C83_15625, A0A7W2ASR5), cobK (H2C83_15615, A0A7W2ATF2)

Pathway: adenosylcobalamin biosynthesis (cofactor biosynthesis) in Thermoactinomyces mirandus.
